Organism: Vreelandella aquamarina. Proteins placed by automatic annotation (unreviewed entries).

Member: aconitate hydratase (EC 4.2.1.3); 2-methylisocitrate dehydratase (EC 4.2.1.99). Genes: acnB (HMEPL2_06750, A0A6F8X9B5)
  citrate = D-threo-isocitrate [RHEA:10336]
  (2S,3R)-3-hydroxybutane-1,2,3-tricarboxylate = 2-methyl-cis-aconitate + H2O [RHEA:17941]
Member: methylisocitrate lyase (EC 4.1.3.30). Genes: prpB (HMEPL2_00070, A0A1N6DP81)
  (2S,3R)-3-hydroxybutane-1,2,3-tricarboxylate = pyruvate + succinate [RHEA:16809]

Pathway: propanoate degradation (organic acid metabolism) in Vreelandella aquamarina.
